AMP biosynthesis via de novo pathway in Glaciimonas immobilis

Class: Purine metabolism. Proteins placed by automatic annotation (unreviewed entries).

Sub-pathway: AMP from IMP
Step 1 of 2: adenylosuccinate synthase (EC 6.3.4.4). Genes: purA (HNR39_000068, A0A840RMS7)
  IMP + L-aspartate + GTP = N(6)-(1,2-dicarboxyethyl)-AMP + GDP + phosphate + 2 H(+) [RHEA:15753]
Step 2 of 2: adenylosuccinate lyase (EC 4.3.2.2). Genes: HNR39_002769 (A0A840RR59)
  (2S)-2-[5-amino-1-(5-phospho-beta-D-ribosyl)imidazole-4-carboxamido]succinate = 5-amino-1-(5-phospho-beta-D-ribosyl)imidazole-4-carboxamide + fumarate [RHEA:23920]
  N(6)-(1,2-dicarboxyethyl)-AMP = fumarate + AMP [RHEA:16853]
